D-alanine biosynthesis in Saccharophagus degradans 2-40

Class: Amino-acid biosynthesis. Proteins placed by automatic annotation (unreviewed entries).

Sub-pathway: D-alanine from L-alanine
Step 1 of 1: alanine racemase (EC 5.1.1.1). Genes: Sde_0914 (Q21MA3)
  L-alanine = D-alanine [RHEA:20249]
